# RNA polymerase - Agreia sp. COWG
KEGG pathway agx03020
Organism: Agreia sp. COWG (Prokaryotes > Bacteria > Actinomycetota > Agreia)
Projected from a reference pathway through KEGG orthologs, so not all of it need apply to this organism.
Class: Genetic Information Processing > Transcription

## Genes
  rpoB (AGREI_2463): RNA polymerase (beta subunit) [K03043; EC 2.7.7.6]
  rpoC (AGREI_2462): RNA polymerase (beta' subunit) [K03046; EC 2.7.7.6]
  rpoA (AGREI_2403): RNA polymerase (alpha subunit) [K03040; EC 2.7.7.6]
  rpoZ (AGREI_1574): DNA-directed RNA polymerase subunit omega [K03060; EC 2.7.7.6]
